FAD biosynthesis in Actinomyces gaoshouyii

Class: Cofactor biosynthesis. Proteins placed by automatic annotation (unreviewed entries).

Sub-pathway: FAD from FMN
Step 1 of 1: FAD synthase (EC 2.7.7.2); riboflavin kinase (EC 2.7.1.26). Genes: GCM10011612_18110 (A0A8H9HAC3)
  FMN + ATP + H(+) = FAD + diphosphate [RHEA:17237]
  riboflavin + ATP = FMN + ADP + H(+) [RHEA:14357]
